Flagellar assembly - Gimesia benthica
KEGG pathway gim02040
Organism: Gimesia benthica (Prokaryotes > Bacteria > Planctomycetota > Gimesia)
Genes are placed on KEGG's reference pathway by orthology. The organism may not use every step.
Class: Cellular Processes > Cell motility

[Genes]
fliE (F1728_03770): flagellar hook-basal body complex protein FliE [K02408]
F1728_03765: hypothetical protein [K02409]
fliG (F1728_03760): flagellar motor switch protein FliG [K02410]
F1728_03755: hypothetical protein [K02411]
F1728_03745: hypothetical protein [K02413]
F1728_03735: hypothetical protein [K02414]
fliM (F1728_08280): flagellar motor switch protein FliM [K02416]
F1728_13410: hypothetical protein [K02417]
fliN (F1728_03700): flagellar motor switch protein FliN [K02417]
F1728_03695: FliO/MopB family protein [K02418]
fliP (F1728_03690): flagellar type III secretion system pore protein FliP [K02419]
fliQ (F1728_03685): flagellar biosynthesis protein FliQ [K02420]
F1728_03680: flagellar biosynthetic protein FliR [K02421]
flhA (F1728_18305): flagellar biosynthesis protein FlhA [K02400]
flhB (F1728_03675): flagellar biosynthesis protein FlhB [K02401]
flgA (F1728_10185): flagellar basal body P-ring formation protein FlgA [K02386]
F1728_03780: hypothetical protein [K02387]
flgC (F1728_03775): flagellar basal body rod protein FlgC [K02388]
F1728_03730: flagellar hook capping protein [K02389]
F1728_03725: flagellar hook-basal body complex protein [K02390]
F1728_10195: flagellar hook-basal body protein [K02391]
flgG (F1728_10190): flagellar basal-body rod protein FlgG [K02392]
F1728_10180: flagellar basal body L-ring protein FlgH [K02393]
F1728_07865: hypothetical protein [K02394]
F1728_10175: flagellar basal body P-ring protein FlgI [K02394]
flgK (F1728_10160): flagellar hook-associated protein FlgK [K02396]
flgL (F1728_10155): flagellar hook-associated protein 3 [K02397]
F1728_12735: hypothetical protein [K02406]
fliD (F1728_12750): flagellar filament capping protein FliD [K02407]
F1728_12755: flagellar protein FliS [K02422]
F1728_03715: motility protein A [K02556]
F1728_17930: OmpA family protein [K02557]
F1728_03710: OmpA family protein [K02557]
F1728_21410: sigma-70 family RNA polymerase sigma factor [K03086]
rpoD (F1728_22240): RNA polymerase sigma factor RpoD [K03086]
F1728_02405: RNA polymerase sigma factor RpoD/SigA [K03086]
F1728_06030: sigma-70 family RNA polymerase sigma factor [K03086]
F1728_28325: sigma-70 family RNA polymerase sigma factor [K03086]
F1728_16460: sigma-70 family RNA polymerase sigma factor [K03086]
rpoN (F1728_01235): RNA polymerase factor sigma-54 [K03092]
F1728_18285: FliA/WhiG family RNA polymerase sigma factor [K02405]
